# Q0JJJ9
Organism: Oryza sativa Japonica Group

Ligands in cell-cell communication lists:
1. Os01g0130400: listed by PlantPhoneDB; from orthologs
2. Os03g0610650 (Serpin-ZXA): listed by PlantPhoneDB; from orthologs
3. Os03g0610800 (Serpin-ZXB): listed by PlantPhoneDB; from orthologs
4. Q9LGC6: listed by PlantPhoneDB; from orthologs